A KEGG organism pathway
Organism: Microbacterium elymi (Prokaryotes > Bacteria > Actinomycetota > Microbacterium)
Derived from the reference map by orthology, which does not show that the pathway is active here.
Only part of this genome's gene assignments is listed here.

Reaction sequence 1 (genes listed for only part of it):
1. GTP => Formamidopyrimidine nucleoside triphosphate. GTP + H2O <=> Formamidopyrimidine nucleoside triphosphate (R00428, EC 3.5.4.16). Catalysed by GTP cyclohydrolase IA: L2X98_07725.
2. Formamidopyrimidine nucleoside triphosphate => 2,5-Diaminopyrimidine nucleoside triphosphate. Formamidopyrimidine nucleoside triphosphate + H2O <=> 2,5-Diaminopyrimidine nucleoside triphosphate + Formate (R05046, EC 3.5.4.16). Catalysed by GTP cyclohydrolase IA: L2X98_07725.
3. 2,5-Diaminopyrimidine nucleoside triphosphate <=> 2,5-Diamino-6-(5'-triphosphoryl-3',4'-trihydroxy-2'-oxopentyl)-amino-4-oxopyrimidine (R05048, EC 3.5.4.16). Catalysed by GTP cyclohydrolase IA: L2X98_07725.
4. 2,5-Diamino-6-(5'-triphosphoryl-3',4'-trihydroxy-2'-oxopentyl)-amino-4-oxopyrimidine => 7,8-Dihydroneopterin 3'-triphosphate. 7,8-Dihydroneopterin 3'-triphosphate + H2O <=> 2,5-Diamino-6-(5'-triphosphoryl-3',4'-trihydroxy-2'-oxopentyl)-amino-4-oxopyrimidine (R04639, EC 3.5.4.16). Catalysed by GTP cyclohydrolase IA: L2X98_07725.
5. 7,8-Dihydroneopterin 3'-triphosphate => Dihydroneopterin phosphate. Reaction R04638.
6. Dihydroneopterin phosphate => 7,8-Dihydroneopterin. Reaction R04621.
7. 7,8-Dihydroneopterin => 6-(Hydroxymethyl)-7,8-dihydropterin. 7,8-Dihydroneopterin <=> Glycolaldehyde + 6-(Hydroxymethyl)-7,8-dihydropterin (R03504, EC 4.1.2.25). Catalysed by 7,8-dihydroneopterin aldolase/epimerase/oxygenase: folB (L2X98_28600).
8. 6-(Hydroxymethyl)-7,8-dihydropterin => 6-Hydroxymethyl-7,8-dihydropterin diphosphate. ATP + 6-(Hydroxymethyl)-7,8-dihydropterin <=> AMP + 6-Hydroxymethyl-7,8-dihydropterin diphosphate (R03503, EC 2.7.6.3). Catalysed by 2-amino-4-hydroxy-6-hydroxymethyldihydropteridine diphosphokinase: folK (L2X98_28605).
9. From the product of step 7: 6-(Hydroxymethyl)-7,8-dihydropterin => Dihydropteroate. 6-(Hydroxymethyl)-7,8-dihydropterin + 4-Aminobenzoate <=> Dihydropteroate + H2O (R03066, EC 2.5.1.15). Catalysed by dihydropteroate synthase: folP (L2X98_32285).
10. From the product of step 8: 6-Hydroxymethyl-7,8-dihydropterin diphosphate => Dihydropteroate. 6-Hydroxymethyl-7,8-dihydropterin diphosphate + 4-Aminobenzoate <=> Diphosphate + Dihydropteroate (R03067, EC 2.5.1.15). Catalysed by dihydropteroate synthase: folP.
11. Dihydropteroate => Dihydrofolate. Reaction R02237.
12. Dihydrofolate <=> Tetrahydrofolate. Tetrahydrofolate + NAD+ <=> Dihydrofolate + NADH + H+ (R00936, EC 1.5.1.3). Catalysed by dihydrofolate reductase: L2X98_32980. Alternatively: Tetrahydrofolate + NADP+ <=> Dihydrofolate + NADPH + H+ (R00939, EC 1.5.1.3). Catalysed by dihydrofolate reductase: L2X98_32980.

Reaction sequence 2 (genes listed for only part of it):
1. GTP => (8S)-3',8-Cyclo-7,8-dihydroguanosine 5'-triphosphate. GTP + S-Adenosyl-L-methionine + Reduced acceptor <=> (8S)-3',8-Cyclo-7,8-dihydroguanosine 5'-triphosphate + 5'-Deoxyadenosine + L-Methionine + Acceptor (R09394, EC 4.1.99.22). Catalysed by GTP 3',8-cyclase: moaA (L2X98_31590).
2. (8S)-3',8-Cyclo-7,8-dihydroguanosine 5'-triphosphate => Precursor Z. (8S)-3',8-Cyclo-7,8-dihydroguanosine 5'-triphosphate + H2O <=> Precursor Z + Diphosphate (R11372, EC 4.6.1.17). Catalysed by cyclic pyranopterin monophosphate synthase: moaC (L2X98_31550).
3. Precursor Z => Molybdopterin. Precursor Z + 2 Thiocarboxy-[sulfur-carrier protein] <=> Molybdopterin + 2 Sulfur-carrier protein (R09395, EC 2.8.1.12). Catalysed by molybdopterin synthase catalytic subunit: L2X98_31530.
4. Molybdopterin => Adenylated molybdopterin. Reaction R09726.
5. Adenylated molybdopterin => Molybdoenzyme molybdenum cofactor. Reaction R09735.

Further reactions:
  7,8-Dihydroneopterin => 7,8-Dihydroxanthopterin. 7,8-Dihydroneopterin + Oxygen <=> 7,8-Dihydroxanthopterin + Formate + Glycolaldehyde (R11037, EC 1.13.11.81). Catalysed by 7,8-dihydroneopterin aldolase/epimerase/oxygenase: folB.
  7,8-Dihydroneopterin <=> 7,8-Dihydromonapterin (R11073, EC 5.1.99.8). Catalysed by 7,8-dihydroneopterin aldolase/epimerase/oxygenase: folB.
  Dihydrofolate <=> Folate. Dihydrofolate + NAD+ <=> Folate + NADH + H+ (R02235, EC 1.5.1.3). Catalysed by dihydrofolate reductase: L2X98_32980.
  Folate => Tetrahydrofolate. Tetrahydrofolate + 2 NAD+ <=> Folate + 2 NADH + 2 H+ (R00937, EC 1.5.1.3). Catalysed by dihydrofolate reductase: L2X98_32980.
  Folate => Tetrahydrofolate. Tetrahydrofolate + 2 NADP+ <=> Folate + 2 NADPH + 2 H+ (R00940, EC 1.5.1.3). Catalysed by dihydrofolate reductase: L2X98_32980.
  Dihydrofolate <=> Folate. Dihydrofolate + NADP+ <=> Folate + NADPH + H+ (R02236, EC 1.5.1.3). Catalysed by dihydrofolate reductase: L2X98_32980.
  4a-Hydroxytetrahydrobiopterin => Dihydrobiopterin. 4a-Hydroxytetrahydrobiopterin <=> Dihydrobiopterin + H2O (R04734, EC 4.2.1.96). Catalysed by 4a-hydroxytetrahydrobiopterin dehydratase: L2X98_31485.
  7,8-Dihydrobiopterin => Tetrahydrobiopterin. Tetrahydrobiopterin + NADP+ <=> 7,8-Dihydrobiopterin + NADPH + H+ (R11765, EC 1.5.1.3). Catalysed by dihydrofolate reductase: L2X98_32980.
  Chorismate => 4-Amino-4-deoxychorismate. Chorismate + L-Glutamine <=> 4-Amino-4-deoxychorismate + L-Glutamate (R01716, EC 2.6.1.85). Catalysed by para-aminobenzoate synthetase component I: pabB (L2X98_34700).

This pathway is Folate biosynthesis - Microbacterium elymi.
KEGG pathway mely00790
Class: Metabolism > Metabolism of cofactors and vitamins
